A KEGG organism pathway
Organism: Thermoactinomyces vulgaris (Prokaryotes > Bacteria > Bacilli > Thermoactinomyces)
Projected from a reference pathway through KEGG orthologs, so not all of it need apply to this organism.

Reactions
Acetyl phosphate <=> Acetate. ATP + Acetate <=> ADP + Acetyl phosphate (R00315, EC 2.7.2.1). Catalysed by acetate kinase: AB849_011605.
L-Glutamate => 2-Oxoglutarate. L-Glutamate + NAD+ + H2O <=> 2-Oxoglutarate + Ammonia + NADH + H+ (R00243, EC 1.4.1.2). Catalysed by glutamate dehydrogenase: AB849_003450, AB849_012085.
Taurine => 5-L-Glutamyl-taurine. (5-L-Glutamyl)-peptide + Taurine <=> Peptide + 5-L-Glutamyl-taurine (R01687, EC 2.3.2.2). Catalysed by gamma-glutamyltranspeptidase / glutathione hydrolase: ggt (AB849_002145).
L-Alanine <=> Pyruvate. L-Alanine + NAD+ + H2O <=> Pyruvate + Ammonia + NADH + H+ (R00396, EC 1.4.1.1). Catalysed by alanine dehydrogenase: ald (AB849_001455), ald (AB849_012295).

Compounds on the reference map, across all species
Pyruvate; Acetyl-CoA; L-Glutamate; 2-Oxoglutarate; Acetate; L-Alanine; Acetaldehyde; Sulfite; L-Cysteine; Acetyl phosphate; Taurine; L-Cysteate; Hypotaurine; Sulfoacetaldehyde; 3-Sulfino-L-alanine; Cysteamine; Taurocyamine; N-Phosphotaurocyamine; Taurocholate; 2-Hydroxyethanesulfonate; 5-L-Glutamyl-taurine; Aminoacetaldehyde; Sulfoacetate; Sulfoacetyl-CoA

Name of this pathway: Taurine and hypotaurine metabolism - Thermoactinomyces vulgaris
KEGG pathway tvu00430
Class: Metabolism > Metabolism of other amino acids

Related pathways
Cysteine and methionine metabolism; Cyanoamino acid metabolism; Glutathione metabolism; Pyruvate metabolism; Sulfur metabolism
